Organism: Streptomyces coelicoflavus. Proteins placed by automatic annotation (unreviewed entries).

Member: thymidylate synthase (FAD) (EC 2.1.1.148). Genes: thyX (G3I46_02995, A0A6N9UFY5)
  dUMP + (6R)-5,10-methylene-5,6,7,8-tetrahydrofolate + NADPH + H(+) = dTMP + (6S)-5,6,7,8-tetrahydrofolate + NADP(+) [RHEA:29043]

Pathway: dTTP biosynthesis (pyrimidine metabolism) in Streptomyces coelicoflavus.
